One subsystem of EMBL GEMs Legionella nautarum ATCC 49506, a genome-scale metabolic model of Legionella nautarum ATCC 49506: 51 reactions and 35 genes.
The model file names no subsystems; reactions are grouped by the subsystem or pathway that their identifiers have in BiGG, VMH, KEGG or MetaCyc, so a group may be only a fragment of its pathway.

1. 2 Phosphoglycolate transport inout via proton symport
   H+ [extracellular space] + 2-Phosphoglycolate [extracellular space] <=> 2-Phosphoglycolate [cytosol] + H+ [cytosol]

2. 5 Methylthio D ribose transport inout via proton symport
   5-Methylthio-D-ribose [extracellular space] + H+ [extracellular space] <=> 5-Methylthio-D-ribose [cytosol] + H+ [cytosol]

3. 6 Phospho D gluconate transport inout via proton symport
   H+ [extracellular space] + 6-Phospho-D-gluconate [extracellular space] <=> 6-Phospho-D-gluconate [cytosol] + H+ [cytosol]

4. L-arabinose transport via proton symport
   L-Arabinose [extracellular space] + H+ [extracellular space] <=> L-Arabinose [cytosol] + H+ [cytosol]
   Genes: WP_058503780.1

5. Cadmium transport out via ABC system, EC 3.6.3.46
   ATP [cytosol] + Cadmium [cytosol] + H2O [cytosol] => ADP [cytosol] + H+ [cytosol] + Phosphate [cytosol] + Cadmium [extracellular space]
   Genes: WP_058503423.1 or WP_083503815.1

6. Cadminum transport out via antiport
   Cadmium [cytosol] + H+ [extracellular space] + Potassium [extracellular space] => H+ [cytosol] + Potassium [cytosol] + Cadmium [extracellular space]
   Genes: WP_058506118.1

7. Choline transport via ABC system
   ATP [cytosol] + H2O [cytosol] + Choline [extracellular space] => ADP [cytosol] + Choline [cytosol] + H+ [cytosol] + Phosphate [cytosol]
   Genes: WP_058505646.1 and WP_058505647.1

8. Choline sulfate transport in via ABC system
   ATP [cytosol] + H2O [cytosol] + Choline sulfate [extracellular space] => ADP [cytosol] + H+ [cytosol] + Phosphate [cytosol] + Choline sulfate [cytosol]

9. L-carnitine transport via ABC system
   ATP [cytosol] + H2O [cytosol] + L-Carnitine [extracellular space] => ADP [cytosol] + L-Carnitine [cytosol] + H+ [cytosol] + Phosphate [cytosol]
   Genes: WP_058505646.1 and WP_058505647.1

10. Copper export via ATPase, EC 3.6.3.4
   ATP [cytosol] + Cu2+ [cytosol] + H2O [cytosol] => ADP [cytosol] + H+ [cytosol] + Phosphate [cytosol] + Cu2+ [extracellular space]
   Genes: WP_058503423.1 or WP_058503498.1

11. Diacetyl transport out via proton antiport
   H+ [extracellular space] + Diacetyl [cytosol] => H+ [cytosol] + Diacetyl [extracellular space]

12. Iron (II) transport via ABC system
   ATP [cytosol] + H2O [cytosol] + Fe2+ [extracellular space] => ADP [cytosol] + Fe2+ [cytosol] + H+ [cytosol] + Phosphate [cytosol]
   Genes: WP_058505757.1

13. D-fructose transport via PEP:Pyr PTS
   Phosphoenolpyruvate [cytosol] + D-Fructose [extracellular space] => D-Fructose 1-phosphate [cytosol] + Pyruvate [cytosol]
   Genes: WP_058503478.1

14. Fumarate reversible transport via symport
   Fumarate [extracellular space] + H+ [extracellular space] <=> Fumarate [cytosol] + H+ [cytosol]
   Genes: WP_058504399.1

15. Glucose 1 phosphate transport via phosphate antiport
   2 Phosphate [cytosol] + D-Glucose 1-phosphate [extracellular space] => D-Glucose 1-phosphate [cytosol] + 2 Phosphate [extracellular space]

16. D galactose transport in via proton symport
   D-Galactose [extracellular space] + H+ [extracellular space] => D-Galactose [cytosol] + H+ [cytosol]
   Genes: WP_058503780.1

17. D-galacturonate transport via proton symport, reversible
   D-Galacturonate [extracellular space] + H+ [extracellular space] <=> D-Galacturonate [cytosol] + H+ [cytosol]
   Genes: WP_058503405.1 or WP_058505867.1

18. D-glucuronate transport via proton symport, reversible
   D-Glucuronate [extracellular space] + H+ [extracellular space] <=> D-Glucuronate [cytosol] + H+ [cytosol]
   Genes: WP_058503405.1 or WP_058505867.1

19. L glutamate transport via proton symport  reversible
   L-Glutamate [extracellular space] + H+ [extracellular space] <=> L-Glutamate [cytosol] + H+ [cytosol]
   Genes: WP_058505198.1

20. Na+/glutamate symport
   L-Glutamate [extracellular space] + Sodium [extracellular space] => L-Glutamate [cytosol] + Sodium [cytosol]
   Genes: WP_058505198.1

21. Glycine betaine transport via ABC system
   ATP [cytosol] + H2O [cytosol] + Glycine betaine [extracellular space] => ADP [cytosol] + Glycine betaine [cytosol] + H+ [cytosol] + Phosphate [cytosol]
   Genes: WP_058505646.1 and WP_058505647.1

22. Glycine betaine transport via proton symport, reversible
   Glycine betaine [extracellular space] + H+ [extracellular space] <=> Glycine betaine [cytosol] + H+ [cytosol]

23. Sn-Glycerol 3-phosphate transport via ABC system, EC 3.6.3.20
   ATP [cytosol] + H2O [cytosol] + Glycerol 3-phosphate [extracellular space] => ADP [cytosol] + Glycerol 3-phosphate [cytosol] + H+ [cytosol] + Phosphate [cytosol]
   Genes: WP_058503909.1 and WP_058504125.1 and WP_058504126.1 and WP_058504127.1

24. L histidine reversible transport via proton symport
   H+ [extracellular space] + L-Histidine [extracellular space] <=> H+ [cytosol] + L-Histidine [cytosol]
   Genes: WP_058503106.1

25. L isoleucine reversible transport via proton symport
   H+ [extracellular space] + L-Isoleucine [extracellular space] <=> H+ [cytosol] + L-Isoleucine [cytosol]
   Genes: WP_058505677.1

26. Inositol transport in via proton symport
   H+ [extracellular space] + Myo-Inositol [extracellular space] <=> H+ [cytosol] + Myo-Inositol [cytosol]

27. L leucine reversible transport via proton symport
   H+ [extracellular space] + L-Leucine [extracellular space] <=> H+ [cytosol] + L-Leucine [cytosol]
   Genes: WP_058505677.1

28. L lysine transport out via proton antiport reversible
   L-Lysine [cytosol] + H+ [extracellular space] => H+ [cytosol] + L-Lysine [extracellular space]
   Genes: WP_058503875.1

29. L malate reversible transport via proton symport
   H+ [extracellular space] + L-Malate [extracellular space] <=> H+ [cytosol] + L-Malate [cytosol]
   Genes: WP_058504399.1

30. MAN1P transport inout via proton symport
   H+ [extracellular space] + D-Mannose 1-phosphate [extracellular space] <=> H+ [cytosol] + D-Mannose 1-phosphate [cytosol]

31. L-methionine transport via ABC system
   ATP [cytosol] + H2O [cytosol] + L-Methionine [extracellular space] => ADP [cytosol] + H+ [cytosol] + L-Methionine [cytosol] + Phosphate [cytosol]
   Genes: WP_058503533.1 and WP_058503534.1 and WP_058503535.1

32. Magnesium transport via ABC system, EC 3.6.3.2
   ATP [cytosol] + H2O [cytosol] + Magnesium [extracellular space] => ADP [cytosol] + H+ [cytosol] + Magnesium [cytosol] + Phosphate [cytosol]
   Genes: WP_058504959.1

33. Magnesium transport in/out via permease (no H+)
   Magnesium [extracellular space] => Magnesium [cytosol]
   Genes: WP_058504903.1

34. Sodium proton antiporter (H:NA is 2)
   Sodium [cytosol] + 2 H+ [extracellular space] => 2 H+ [cytosol] + Sodium [extracellular space]
   Genes: WP_058504504.1

35. Nickel transport via ABC system, EC 3.6.3.24
   ATP [cytosol] + H2O [cytosol] + Nickel [extracellular space] => ADP [cytosol] + H+ [cytosol] + Nickel [cytosol] + Phosphate [cytosol]
   Genes: WP_058504956.1

36. O-antigen unit (O5) translocase
   H+ [periplasm] + Undecaprenyl diphosphate galactose-rhamnose-mannose-abequose-acetyl [cytosol] => H+ [cytosol] + Undecaprenyl diphosphate galactose-rhamnose-mannose-abequose-acetyl [periplasm]

37. O-antigen unit (O5) translocase
   Undecaprenyl diphosphate galactose-rhamnose-mannose-abequose-acetyl [periplasm] => Undecaprenyl diphosphate galactose-rhamnose-mannose-abequose-acetyl [extracellular space]

38. Octadecanoate transport via proton symport
   H+ [periplasm] + Octadecanoate (n-C18:0) [periplasm] => H+ [cytosol] + Octadecanoate (n-C18:0) [cytosol]
   Genes: WP_058505235.1

39. Octadecenoate transport via proton symport
   H+ [periplasm] + Octadecenoate (n-C18:1) [periplasm] => H+ [cytosol] + Octadecenoate (n-C18:1) [cytosol]
   Genes: WP_058505235.1

40. L-proline transport via ABC system
   ATP [cytosol] + H2O [cytosol] + L-Proline [extracellular space] => ADP [cytosol] + H+ [cytosol] + Phosphate [cytosol] + L-Proline [cytosol]
   Genes: WP_058505646.1 and WP_058505647.1

41. Putrescine transport via ABC system, EC 3.6.3.31
   ATP [cytosol] + H2O [cytosol] + Putrescine [extracellular space] => ADP [cytosol] + H+ [cytosol] + Phosphate [cytosol] + Putrescine [cytosol]
   Genes: WP_058503991.1 and WP_058503992.1 and WP_058503993.1 and WP_058503994.1

42. Agmatine/putrescine antiporter (periplasm)
   Putrescine [cytosol] + Agmatine [periplasm] <=> Agmatine [cytosol] + Putrescine [periplasm]

43. D-ribose transport via ABC system, EC 3.6.3.17
   ATP [cytosol] + H2O [cytosol] + D-Ribose [extracellular space] => ADP [cytosol] + H+ [cytosol] + Phosphate [cytosol] + D-Ribose [cytosol]

44. L serine reversible transport via proton symport
   H+ [extracellular space] + L-Serine [extracellular space] <=> H+ [cytosol] + L-Serine [cytosol]
   Genes: WP_058504178.1

45. Sulfate transport in via proton symport
   H+ [extracellular space] + Sulfate [extracellular space] => H+ [cytosol] + Sulfate [cytosol]
   Genes: WP_058505878.1

46. Spermidine transport via ABC system, EC 3.6.3.31
   ATP [cytosol] + H2O [cytosol] + Spermidine [extracellular space] => ADP [cytosol] + H+ [cytosol] + Phosphate [cytosol] + Spermidine [cytosol]
   Genes: WP_058503991.1 and WP_058503992.1 and WP_058503993.1 and WP_058503994.1

47. Sulfur diffusion
   Sulfur [extracellular space] <=> Sulfur [cytosol]
   Genes: none (spontaneous)

48. L tyrosine reversible transport via proton symport
   H+ [extracellular space] + L-Tyrosine [extracellular space] <=> H+ [cytosol] + L-Tyrosine [cytosol]
   Genes: WP_083503851.1

49. L valine reversible transport via proton symport
   H+ [extracellular space] + L-Valine [extracellular space] <=> H+ [cytosol] + L-Valine [cytosol]
   Genes: WP_058505677.1

50. Citrate transport in via Zn complex
   Citrate [extracellular space] + H+ [extracellular space] + Zinc [extracellular space] => Citrate [cytosol] + H+ [cytosol] + Zinc [cytosol]

51. Zinc transport out via antiport
   Zinc [cytosol] + H+ [extracellular space] + Potassium [extracellular space] => H+ [cytosol] + Potassium [cytosol] + Zinc [extracellular space]
   Genes: WP_058506118.1

Genes: WP_058503780.1, WP_058503423.1, WP_083503815.1, WP_058506118.1, WP_058505646.1, WP_058505647.1, WP_058503498.1, WP_058505757.1, WP_058503478.1, WP_058504399.1, WP_058503405.1, WP_058505867.1, WP_058505198.1, WP_058503909.1, WP_058504125.1, WP_058504126.1, WP_058504127.1, WP_058503106.1, WP_058505677.1, WP_058503875.1, WP_058503533.1, WP_058503534.1, WP_058503535.1, WP_058504959.1, WP_058504903.1, WP_058504504.1, WP_058504956.1, WP_058505235.1, WP_058503991.1, WP_058503992.1, WP_058503993.1, WP_058503994.1, WP_058504178.1, WP_058505878.1, WP_083503851.1

Subsystem: Transport